# Vesicle trafficking > post-Golgi trafficking > vesicle tethering > TRAPP-II complex-specific components > component TRS120/VAN4

Organism: Brassica rapa
Source: MapMan bin assignment (PLAZA 5.0)

Genes assigned to this bin (1):
- BraA10t44722Z

Identifier: 22.3.4.6.1
Parent bin: Vesicle trafficking > post-Golgi trafficking > vesicle tethering > TRAPP-II complex-specific components
